Pathway: Mycolic acid biosynthesis - Novilysobacter ciconiae
KEGG pathway lcic00074
Organism: Novilysobacter ciconiae (Prokaryotes > Bacteria > other Gammaproteobacteria > Novilysobacter)
Derived from the reference map by orthology, which does not show that the pathway is active here.
Only part of this genome's gene assignments is listed here.
Class: Metabolism > Lipid metabolism

## Reactions
- Malonyl-CoA + Acyl-carrier protein => Malonyl-[acyl-carrier protein]. Malonyl-CoA + Acyl-carrier protein <=> CoA + Malonyl-[acyl-carrier protein] (R01626, EC 2.3.1.39). Catalysed by [acyl-carrier-protein] S-malonyltransferase: fabD (INQ41_09730).
